Organism: Oryza sativa Kitaake
Source: MapMan bin assignment (PLAZA 5.0)

Genes assigned to this bin (1):
- OsKitaake02g231800

MapMan bin: Vesicle trafficking > endocytic trafficking > ESCRT-mediated sorting > ESCRT-III complex > component VPS20
Identifier: 22.4.1.3.1
Parent bin: Vesicle trafficking > endocytic trafficking > ESCRT-mediated sorting > ESCRT-III complex
